EMBL GEMs Arthrobacter cupressi CGMCC 1 10783: 4 hydroxyphenylacetate catabolism
Organism: Arthrobacter cupressi CGMCC 1 10783
8 reactions and 9 genes.
The model file names no subsystems; reactions are grouped by the subsystem or pathway that their identifiers have in BiGG, VMH, KEGG or MetaCyc, so a group may be only a fragment of its pathway.

1. 4 hydroxyphenylacetate 3 monooxygenase FADH2, EC 1.14.14.9
   FADH2 + O2 + 4-Hydroxyphenylacetate → FAD + H2O + 3-4-Dihydroxyphenylacetate  (cytosol)
   Genes: WP_074586876.1 or WP_074591405.1

2. 3 4 dihydroxyphenylacetate 2 3 dioxygenase, EC 1.13.11.15
   O2 + 3-4-Dihydroxyphenylacetate → H+ + 2-Hydroxy-5-carboxymethylmuconate-Semialdehyde  (cytosol)

3. 4 carboxy 2 hydroxymuconate 6 semialdehyde dehydrogenase, EC 1.2.1.60
   H2O + NAD+ + 2-Hydroxy-5-carboxymethylmuconate-Semialdehyde → 2 H+ + NADH + 5-Carboxymethyl-2-hydroxymuconate  (cytosol)
   Genes: WP_074588915.1 or WP_084111094.1

4. 5 carboxymethyl 2 hydroxymuconate delta isomerase, EC 5.3.3.10
   5-Carboxymethyl-2-hydroxymuconate → 5-Carboxy-2-oxohept-3-enedioate  (cytosol)

5. 5 carboxy 2 oxohept 3 enedioate decarboxylation
   H+ + 5-Carboxy-2-oxohept-3-enedioate → CO2 + 2-Hydroxyhepta-2-4-dienedioate  (cytosol)
   Genes: WP_074591192.1

6. 2hh24dd hydratase
   H2O + 2-Hydroxyhepta-2-4-dienedioate → 4-Hydroxy-2-ketopimelate  (cytosol)
   Genes: WP_074588918.1

7. 4h2kpi Lyase, EC 4.1.2.52
   4-Hydroxy-2-ketopimelate → Pyruvate + Succinic semialdehyde  (cytosol)
   Genes: WP_084111056.1

8. 4 hydroxyphenylacetate 3 monooxygenase nadh, EC 1.14.14.9
   H+ + NADH + O2 + 4-Hydroxyphenylacetate → H2O + NAD+ + 3-4-Dihydroxyphenylacetate  (cytosol)
   Genes: WP_074586876.1 or WP_074586879.1 or WP_074591405.1 or (WP_074586876.1 and WP_074587500.1)